Organism: Kumtagia ephedrae. Proteins placed by automatic annotation (unreviewed entries).

Sub-pathway: (R)-pantoate from 3-methyl-2-oxobutanoate
Step 1 of 2: 3-methyl-2-oxobutanoate hydroxymethyltransferase (EC 2.1.2.11). Genes: panB (C7I84_16585, A0A2P7S6H6)
  (6R)-5,10-methylene-5,6,7,8-tetrahydrofolate + 3-methyl-2-oxobutanoate + H2O = 2-dehydropantoate + (6S)-5,6,7,8-tetrahydrofolate [RHEA:11824]
Step 2 of 2: 2-dehydropantoate 2-reductase (EC 1.1.1.169). Genes: C7I84_17020 (A0A2P7S5L3), C7I84_02960 (A0A2P7SS88), C7I84_02955 (A0A2P7SSC9)
  (R)-pantoate + NADP(+) = 2-dehydropantoate + NADPH + H(+) [RHEA:16233]

Sub-pathway: (R)-pantothenate from (R)-pantoate and beta-alanine
Step 1 of 1: pantoate--beta-alanine ligase (AMP-forming) (EC 6.3.2.1). Genes: panC (C7I84_16590, A0A2P7S6L0)
  (R)-pantoate + beta-alanine + ATP = (R)-pantothenate + AMP + diphosphate + H(+) [RHEA:10912]

Pathway: (R)-pantothenate biosynthesis (cofactor biosynthesis) in Kumtagia ephedrae.
